Organism: Elaeis guineensis
Source: MapMan bin assignment (PLAZA 5.0)

Genes assigned to this bin (3):
- p5.00_sc00009_p0070
- p5.00_sc00025_p0029
- p5.00_sc09352_p0001

MapMan bin: Vesicle trafficking > post-Golgi trafficking > clathrin coated vesicle (CCV) machinery > AP-1 trans-Golgi network cargo adaptor complex > small subunit sigma (AP1S)
Identifier: 22.3.1.2.4
Parent bin: Vesicle trafficking > post-Golgi trafficking > clathrin coated vesicle (CCV) machinery > AP-1 trans-Golgi network cargo adaptor complex
